Organism: Edolisoma coerulescens. Proteins placed by automatic annotation (unreviewed entries).

Member: phosphatidylinositol N-acetylglucosaminyltransferase (EC 2.4.1.198). Genes: Piga (EDOCOE_R09834, A0A7K9NFK8)
  a 1,2-diacyl-sn-glycero-3-phospho-(1D-myo-inositol) + UDP-N-acetyl-alpha-D-glucosamine = a 6-(N-acetyl-alpha-D-glucosaminyl)-1-(1,2-diacyl-sn-glycero-3-phospho)-1D-myo-inositol + UDP + H(+) [RHEA:14789]
Other members. Genes: Pigs (EDOCOE_R01937, A0A7K9MYG7), Pigl (EDOCOE_R04947, A0A7K9N181), Pigu (EDOCOE_R05608, A0A7K9N4E5), Pigx (EDOCOE_R04544, A0A7K9N5J8), Pigo (EDOCOE_R07343, A0A7K9N7P9), Pigh (EDOCOE_R02400, A0A7K9N890), Pigw (EDOCOE_R11232, A0A7K9NE98), Pigc (EDOCOE_R07901, A0A7K9NFX6), Pigv (EDOCOE_R12109, A0A7K9NG29), Pigf (EDOCOE_R08098, A0A7K9NHZ5), Pigp (EDOCOE_R13227, A0A7K9NJ60), Pigm (EDOCOE_R04389, A0A7K9NJI1), Pigk (EDOCOE_R03278, A0A7K9NRZ7), Pign (EDOCOE_R09927, A0A7K9P010)

Pathway: glycosylphosphatidylinositol-anchor biosynthesis (glycolipid biosynthesis) in Edolisoma coerulescens.
